Organism: Acanthamoeba castellanii str. Neff. Proteins placed by automatic annotation (unreviewed entries).

Sub-pathway: D-glucuronate from myo-inositol
Step 1 of 1: inositol oxygenase (EC 1.13.99.1). Genes: ACA1_031960 (L8H1U0)
  myo-inositol + O2 = D-glucuronate + H2O + H(+) [RHEA:23696]

Pathway: myo-inositol degradation into D-glucuronate (polyol metabolism) in Acanthamoeba castellanii str. Neff.
